Valine Biosynthesis (PW405749)

Organism: Veillonella dispar ATCC 17748
Category: Metabolic
Propagated by homology from PW000812

Summary:
The pathway of valine biosynthesis starts with pyruvic acid interacting with a hydrogen ion through a acetolactate synthase / acetohydroxybutanoate synthase or a acetohydroxybutanoate synthase / acetolactate synthase resulting in the release of carbon dioxide and (S)-2-acetolactate. The latter compound then interacts with a hydrogen ion through an NADPH driven acetohydroxy acid isomeroreductase resulting in the release of a NADP and an (R) 2,3-dihydroxy-3-methylvalerate. The latter compound is then dehydrated by a dihydroxy acid dehydratase resulting in the release of water and isovaleric acid. Isovaleric acid interacts with an L-glutamic acid through a Valine Transaminase resulting in a oxoglutaric acid and an L-valine. L-valine is then transported into the periplasmic space through a L-valine efflux transporter.

Proteins:
Ketol-acid reductoisomerase (NADP(+)); Dihydroxy-acid dehydratase; Pyruvate dehydrogenase

Genes in the diagram:
VEIDISOL_00555, VEIDISOL_00257, ilvN, ilvE, ilvC, ilvD

Compounds and other labels in the diagram:
(R)-2,3-Dihydroxy-isovalerate; (S)-2-Acetolactate; Carbon dioxide; Hydrogen Ion; Isovaleric acid; L-Glutamic acid; L-Valine; NADP; NADPH; Oxoglutaric acid; Protein; Pyruvic acid; Water

Reactions among these elements:
1. 2 Pyruvic acid => (S)-2-Acetolactate + Carbon dioxide; enzyme: acetolactate synthase